A KEGG organism pathway
Organism: Gemella haemolysans (Prokaryotes > Bacteria > Bacilli > Gemella)
The steps and any description are KEGG's general ones. This genome's genes are matched to them by orthology.
Only part of this genome's gene assignments is listed here.

## Reactions
- Apo-[acyl-carrier protein] => Acyl-carrier protein. CoA + Apo-[acyl-carrier protein] <=> Adenosine 3',5'-bisphosphate + Acyl-carrier protein (R01625, EC 2.7.8.7). Catalysed by holo-[acyl-carrier protein] synthase: acpS (NCTC10459_00753).

This pathway is Mycolic acid biosynthesis - Gemella haemolysans.
KEGG pathway gha00074
Class: Metabolism > Lipid metabolism

Mycolic acids are alpha-alkyl, beta-hydroxy long-chain fatty acids, which are essential components of the cell walls of mycobacteria and related bacteria such as Nocardia and Rhodococcus. The structures of mycolic acids are composed of a meromycolic chain and an alpha-branch. Functional groups and carbon chain lengths vary depending on the genus, species and strain levels of bacteria. Corynebacteria also synthesize mycolic acids, called corynomycolic acids, which are shorter and less modified than mycobacterial mycolic acids. In mycobacteria, the biosynthetic pathway starts with de novo synthesis and elongation of fatty acids by FAS I and FAS II, respectively. FAS II products undergo further elongation, desaturation and modification to produce meromycolic acids, while carboxylation of very-long-chain acyl-CoA further elongated by FAS I yields carboxyacyl-CoA (alpha-branch). Mycolic beta-ketoester formed by condensation of the activated meromycolic chain and the carboxylated acyl chain, upon reduction, leads to the mature mycolate, TMM (trehalose monomycolate). Mycolyltransferase (Ag85) then catalyzes the transfer of a mycolate from TMM to the cell wall arabinogalactan and to other TMMs to form mAGP and TDM (trehalose dimycolate), respectively.
